EMBL GEMs Domibacillus tundrae PAMC 80007: Valine, leucine and isoleucine degradation
Organism: Domibacillus tundrae PAMC 80007
7 reactions and 9 genes.
The model file names no subsystems; reactions are grouped by the subsystem or pathway that their identifiers have in BiGG, VMH, KEGG or MetaCyc, so a group may be only a fragment of its pathway.

1. 3-hydroxyacyl-CoA dehydratase (3-hydroxyisobutyryl-CoA) (mitochondria) (ECOAH12), EC 4.2.1.17
   H2O + 2-Methylprop-2-enoyl-CoA → (S)-3-Hydroxyisobutyryl-CoA  (cytosol)

2. 2 Methylprop 2 enoyl CoA  2 Methylbut 2 enoyl CoA (ECOAH9ir), EC 4.2.1.17
   H2O + Trans-2-Methylbut-2-enoyl-CoA ⇌ (S)-3-Hydroxy-2-methylbutyryl-CoA  (cytosol)
   Genes: WP_046178241.1 or WP_046179574.1

3. 3 hydroxyacyl CoA dehydrogenase  2 Methylacetoacetyl CoA (HACD9), EC 1.1.1.35
   NAD+ + (S)-3-Hydroxy-2-methylbutyryl-CoA ⇌ H+ + NADH + 2-Methyl-3-acetoacetyl-CoA  (cytosol)
   Genes: WP_082091433.1

4. 2-Methylacetyl-CoA thiolase (MACCOAT), EC 2.3.1.9
   CoA + 2-Methyl-3-acetoacetyl-CoA → Acetyl-CoA + Propanoyl-CoA  (cytosol)
   Genes: WP_046178436.1 or WP_046180117.1

5. 2-oxoisovalerate dehydrogenase (acylating; 4-methyl-2-oxopentaoate) (OIVD1r), EC 1.2.1.25
   4-Methyl-2-oxopentanoate + CoA + NAD+ → CO2 + NADH + Isovaleryl-CoA  (cytosol)
   Genes: WP_046180433.1 and WP_046180434.1 and WP_046180435.1 and WP_046180436.1

6. 2-oxoisovalerate dehydrogenase (acylating; 3-methyl-2-oxobutanoate) (OIVD2), EC 1.2.1.25
   3-Methyl-2-oxobutanoate + CoA + NAD+ → CO2 + NADH + Isobutyryl-CoA  (cytosol)
   Genes: WP_046180433.1 and WP_046180434.1 and WP_046180435.1 and WP_046180436.1

7. 2-oxoisovalerate dehydrogenase (acylating; 3-methyl-2-oxopentanoate) (OIVD3), EC 1.2.1.25
   (S)-3-Methyl-2-oxopentanoate + CoA + NAD+ → CO2 + NADH + 2-Methylbutanoyl-CoA  (cytosol)
   Genes: WP_046180433.1 and WP_046180434.1 and WP_046180435.1 and WP_046180436.1